# ECM-receptor interaction - Xiphophorus couchianus (Monterrey platyfish)
KEGG pathway xco04512
Organism: Xiphophorus couchianus (Monterrey platyfish) (Eukaryotes > Animals > Fishes > other Teleostei)
Genes are placed on KEGG's reference pathway by orthology. The organism may not use every step.
Class: Environmental Information Processing > Signaling molecules and interaction

Interactions and regulation (reference wiring, genes placed by orthology):
- Key: -> activation, -| inhibition, => induced expression, =| repressed expression, --- binding, -+- dissociation, ..> indirect effect, -/- lost interaction, ... state change.
- col1a1a group (col1a1a, col1a1b, col1a2, col2a1b, col2a1a, col4a2, col4a1, col4a6, col4a5, col4a3, col4a4, col6a4a, col6a1, col6a2, col6a3, col9a1b, col9a1a, col9a3, col9a2, col9a1c, 114146118 [COL4A], 114146119 [COL4A], 114138521 [COL6A], 114148319 [COL6A]) -> the complex of itgb1a + itga1
- lamc1 group (lamc1, lamb1a, lama1, lama2, lama5, lama3, lama4, lamb2l, lamb2, lamb3, lamb4, lamc2, lamc3, 114160832 [LAMB1]) -> the complex of itgb1a + itga1
- col1a1a group -> the complex of itga2.2 + itgb1a
- lamc1 group -> the complex of itga2.2 + itgb1a
- fn1a/114142634 [FN1] -> the complex of itga8 + itgb1a
- vtna/vtnb -> the complex of itga8 + itgb1a
- tnn group (tnn, tnr, tnca, tncb, 114156090 [TN]) -> the complex of itga8 + itgb1a
- the complex of npnta/114157611 [NPNT] + frem1b group (frem1b, frem2, frem1a, frem2b) + fras1 -> the complex of itga8 + itgb1a
- vtna/vtnb -> the complex of itgav + itgb3b/itgb3a
- fn1a/114142634 [FN1] -> the complex of itgav + itgb3b/itgb3a
- vwf -> the complex of itgav + itgb3b/itgb3a
- col1a1a group -> cd44b
- cd44b is linked to Hyaluronic acid via Hyaluronic acid
- fn1a/114142634 [FN1] -> cd44b
- lamc1 group -> cd44b
- col1a1a group -> sdc4
- fn1a/114142634 [FN1] -> sdc4
- chad -> the complex of itga2.2 + itgb1a
- lamc1 group -> the complex of itga3b/114160130 [ITGA3] + itgb1a
- reln -> the complex of itga3b/114160130 [ITGA3] + itgb1a
- thbs1a group (thbs1a, thbs1b, thbs2a, thbs3a, thbs4b, comp, thbs4a, 114151956 [THBS2S]) -> the complex of itga3b/114160130 [ITGA3] + itgb1a
- col1a1a group -> the complex of itga3b/114160130 [ITGA3] + itgb1a
- tnn group -> the complex of itga9 + itgb1a
- col1a1a group -> the complex of itga9 + itgb1a
- lamc1 group -> the complex of itga9 + itgb1a
- tnn group -> the complex of itgav + itgb3b/itgb3a
- thbs1a group -> the complex of itgav + itgb3b/itgb3a
- vtna/vtnb -> the complex of itga2b + itgb3b/itgb3a
- fn1a/114142634 [FN1] -> the complex of itga2b + itgb3b/itgb3a
- vwf -> the complex of itga2b + itgb3b/itgb3a
- thbs1a group -> the complex of itga2b + itgb3b/itgb3a
- thbs1a group -> sdc4
- tnn group -> sdc4
- lamc1 group -> sv2a group (sv2a, sv2ba, sv2, sv2ca, 114149278 [SV2], 114150921 [SV2], 114156195 [SV2])
- fn1a/114142634 [FN1] -> the complex of itga3b/114160130 [ITGA3] + itgb1a
- fn1a/114142634 [FN1] -> the complex of itga4 + itgb1a
- col1a1a group -> the complex of itga10 + itgb1a
- col1a1a group -> the complex of itga11a/114160013 [ITGA11] + itgb1a
- fn1a/114142634 [FN1] -> the complex of itgav + itgb1a
- vtna/vtnb -> the complex of itgav + itgb5
- fn1a/114142634 [FN1] -> the complex of itgb6 + itgav
- thbs1a group -> cd36
- vwf -> the complex of gp9 + gp1bb + gp1ba + 114151010 [GP5]
- fn1a/114142634 [FN1] -> the complex of itga5/114135751 [ITGA5] + itgb1a
- lamc1 group -> the complex of itga6a/114146795 [ITGA6]/114146797 [ITGA6] + itgb1a
- vtna/vtnb -> the complex of itgav + itgb1a
- tnn group -> the complex of itgb6 + itgav
- col1a1a group -> the complex of itgb8 + itgav
- fn1a/114142634 [FN1] -> the complex of itgb8 + itgav
- lamc1 group -> the complex of itgb8 + itgav
- lamc1 group -> dag1/114145334 [DAG1]
- agrn -> dag1/114145334 [DAG1]
- hspg2 -> dag1/114145334 [DAG1]
- lamc1 group -> the complex of itga7 + itgb1a
- fn1a/114142634 [FN1] -> itga4
- vtna/vtnb -> the complex of itgb8 + itgav
- lamc1 group -> the complex of itgb4 + itga6a/114146795 [ITGA6]/114146797 [ITGA6]
- hmmr is linked to Hyaluronic acid via Hyaluronic acid

Genes:
- col1a1a (114147802): collagen alpha-1(I) chain isoform X1 [K06236]
- col1a1b (114151867): collagen alpha-1(I) chain-like isoform X1 [K06236]
- col1a2 (114155637): collagen alpha-2(I) chain isoform X1 [K06236]
- col2a1b (114135534): collagen alpha-1(II) chain isoform X1 [K19719]
- col2a1a (114146757): collagen alpha-1(II) chain-like isoform X1 [K19719]
- 114146118: collagen alpha-4(IV) chain-like isoform X1 [K06237]
- 114146119: collagen alpha-5(IV) chain-like isoform X1 [K06237]
- col4a2 (114148375): collagen alpha-2(IV) chain isoform X1 [K06237]
- col4a1 (114148376): collagen alpha-1(IV) chain [K06237]
- col4a6 (114157780): collagen alpha-6(IV) chain-like isoform X1 [K06237]
- col4a5 (114157782): collagen alpha-5(IV) chain [K06237]
- col4a3 (114161792): collagen alpha-1(III) chain-like [K06237]
- col4a4 (114161961): collagen alpha-1(I) chain-like [K06237]
- 114138521: collagen alpha-6(VI) chain-like isoform X1 [K06238]
- col6a4a (114141967): collagen alpha-6(VI) chain isoform X1 [K06238]
- col6a1 (114145822): collagen alpha-1(VI) chain [K06238]
- col6a2 (114146438): collagen alpha-2(VI) chain isoform X1 [K06238]
- col6a3 (114148196): collagen alpha-3(VI) chain isoform X1 [K06238]
- 114148319: collagen alpha-2(VI) chain-like isoform X1 [K06238]
- col9a1b (114137511): collagen alpha-1(IX) chain [K08131]
- col9a1a (114145470): collagen alpha-1(IX) chain-like [K08131]
- col9a3 (114145718): collagen alpha-3(IX) chain isoform X1 [K08131]
- col9a2 (114155536): collagen alpha-2(IX) chain [K08131]
- col9a1c (114155968): collagen alpha-1(IX) chain-like isoform X1 [K08131]
- lama1 (114136599): laminin subunit alpha-1 isoform X1 [K05637]
- lama2 (114158390): laminin subunit alpha-2 isoform X1 [K05637]
- lama5 (114140734): laminin subunit alpha-5 isoform X1 [K06240]
- lama3 (114146983): laminin subunit alpha-3 isoform X1 [K06240]
- lama3 (114151640): laminin subunit alpha-3-like [K06240]
- lama4 (114158264): laminin subunit alpha-4 [K06241]
- lamb1a (114159996): laminin subunit beta-1 [K05636]
- 114160832: laminin subunit beta-1-like [K05636]
- lamb2l (114144246): laminin subunit beta-2-like [K06243]
- lamb2 (114148576): laminin subunit beta-2-like isoform X1 [K06243]
- lamb3 (114135621): laminin subunit beta-3 isoform X1 [K06244]
- lamb4 (114135269): laminin subunit beta-4-like [K06245]
- lamc1 (114145971): laminin subunit gamma-1 [K05635]
- lamc2 (114145974): laminin subunit gamma-2-like [K06246]
- lamc3 (114149142): laminin subunit gamma-3-like [K06247]
- chad (114152294): chondroadherin [K06248]
- reln (114159738): reelin isoform X1 [K06249; EC 3.4.21.-]
- thbs1a (114134229): thrombospondin-1-like [K16857]
- thbs1b (114158629): thrombospondin-1-like [K16857]
- thbs2a (114137908): thrombospondin-2 isoform X1 [K04659]
- thbs3a (114141629): thrombospondin-3 isoform X1 [K04659]
- thbs4b (114150055): thrombospondin-4-B-like [K04659]
- comp (114151598): cartilage oligomeric matrix protein [K04659]
- 114151956: thrombospondin-2-like isoform X1 [K04659]
- thbs4a (114155159): thrombospondin-4-B-like isoform X1 [K04659]
- 114142634: fibronectin-like isoform X1 [K05717]
- fn1a (114147970): fibronectin-like [K05717]
- vtna (114133390): vitronectin isoform X1 [K06251]
- vtnb (114152962): vitronectin-like [K06251]
- tnn (114146925): tenascin-N isoform X1 [K06252]
- tnr (114146975): tenascin-R isoform X1 [K06252]
- tnca (114149229): tenascin-like isoform X1 [K06252]
- tncb (114154201): tenascin-like isoform X1 [K06252]
- 114156090: tenascin-like isoform X1 [K06252]
- npnta (114145139): nephronectin isoform X1 [K06824]
- 114157611: nephronectin-like [K06824]
- fras1 (114154277): extracellular matrix protein FRAS1 isoform X1 [K23379]
- frem1b (114141351): FRAS1-related extracellular matrix protein 1-like isoform X1 [K23380]
- frem2 (114153707): FRAS1-related extracellular matrix protein 2 [K23380]
- frem1a (114156826): FRAS1-related extracellular matrix protein 1 isoform X1 [K23380]
- frem2b (114161446): FRAS1-related extracellular matrix protein 2-like [K23380]
- vwf (114135853): von Willebrand factor [K03900]
- agrn (114147877): agrin isoform X1 [K06254]
- hspg2 (114140465): basement membrane-specific heparan sulfate proteoglycan core protein isoform X1 [K06255]
- itga1 (114149552): integrin alpha-1 isoform X1 [K06480]
- itga2.2 (114154747): integrin alpha-2 [K06481]
- itga2b (114160244): integrin alpha-IIb [K06476]
- itga3b (114151187): integrin alpha-3-like isoform X1 [K06482]
- 114160130: integrin alpha-3-like [K06482]
- itga4 (114148201): integrin alpha-4 [K06483]
- 114135751: integrin alpha-5-like [K06484]
- itga5 (114140439): integrin alpha-5-like [K06484]
- 114146795: integrin alpha-6-like isoform X1 [K06485]
- 114146797: integrin alpha-6-like isoform X1 [K06485]
- itga6a (114148092): integrin alpha-6-like isoform X1 [K06485]
- itga7 (114135661): integrin alpha-7 isoform X1 [K06583]
- itga8 (114141774): integrin alpha-8 [K06584]
- itga9 (114137473): integrin alpha-9 [K06585]
- itga10 (114141849): integrin alpha-10 [K06586]
- itga11a (114143644): integrin alpha-11 isoform X1 [K06587]
- 114160013: integrin alpha-11-like isoform X1 [K06587]
- itgav (114147719): integrin alpha-V [K06487]
- itgb1a (114136672): integrin beta-1 isoform X1 [K05719]
- itgb3b (114151891): integrin beta-3 [K06493]
- itgb3a (114160108): integrin beta-3-like [K06493]
- itgb4 (114151778): integrin beta-4 isoform X1 [K06525]
- itgb5 (114148422): integrin beta-5 [K06588]
- itgb6 (114143001): integrin beta-6 [K06589]
- itgb8 (114156493): integrin beta-8 isoform X1 [K06591]
- cd44b (114134203): aggrecan core protein-like [K06256]
- sdc4 (114136071): syndecan-4-like isoform X1 [K16338]
- sv2a (114141857): synaptic vesicle glycoprotein 2A [K06258]
- sv2ba (114142478): synaptic vesicle glycoprotein 2B-like [K06258]
- 114149278: synaptic vesicle glycoprotein 2C-like [K06258]
- 114150921: synaptic vesicle glycoprotein 2B-like [K06258]
- sv2 (114151354): synaptic vesicle glycoprotein 2B-like [K06258]
- sv2ca (114155085): synaptic vesicle glycoprotein 2C-like [K06258]
- 114156195: synaptic vesicle glycoprotein 2A-like [K06258]
- cd36 (114160836): platelet glycoprotein 4 [K06259]
- 114151010: platelet glycoprotein V-like [K06260]
- gp1ba (114140549): platelet glycoprotein Ib alpha chain-like [K06261]
- gp1bb (114154298): platelet glycoprotein Ib beta chain [K06262]
- gp9 (114149312): platelet glycoprotein IX-like [K06263]
- dag1 (114135260): dystroglycan [K06265]
- 114145334: dystroglycan-like [K06265]
- hmmr (114139620): hyaluronan mediated motility receptor [K06267]
